Aminobenzoate degradation - Streptomyces qaidamensis
KEGG pathway stsi00627
Organism: Streptomyces qaidamensis (Prokaryotes > Bacteria > Actinomycetota > Streptomyces)
The steps and any description are KEGG's general ones. This genome's genes are matched to them by orthology.
Class: Metabolism > Xenobiotics biodegradation and metabolism

Reactions
  2,3-Dihydroxybenzoate => Catechol. 2,3-Dihydroxybenzoate <=> Catechol + CO2 (R00821, EC 4.1.1.46). Catalysed by 2,3-dihydroxybenzoate decarboxylase: A4E84_02920.
  Anthranilate => Anthraniloyl-CoA. ATP + Anthranilate + CoA <=> AMP + Diphosphate + Anthraniloyl-CoA (R00982, EC 6.2.1.32). Catalysed by 2-aminobenzoate-CoA ligase: A4E84_30605.
  Anthraniloyl-CoA => 2-Amino-5-oxocyclohex-1-enecarbonyl-CoA. Anthraniloyl-CoA + Oxygen + 2 NADH + 2 H+ <=> 2-Amino-5-oxocyclohex-1-enecarbonyl-CoA + H2O + 2 NAD+ (R03998, EC 1.14.13.40). Catalysed by anthraniloyl-CoA monooxygenase: A4E84_30565.
  Anthraniloyl-CoA => 2-Amino-5-oxocyclohex-1-enecarbonyl-CoA. Anthraniloyl-CoA + Oxygen + 2 NADPH + 2 H+ <=> 2-Amino-5-oxocyclohex-1-enecarbonyl-CoA + H2O + 2 NADP+ (R03999, EC 1.14.13.40). Catalysed by anthraniloyl-CoA monooxygenase: A4E84_30565.
  Benzoyl phosphate => Benzoate. Benzoyl phosphate + H2O <=> Benzoate + Orthophosphate (R01421, EC 3.6.1.7). Catalysed by acylphosphatase: A4E84_28585.
  4-Hydroxybenzaldehyde => 4-Hydroxybenzoate. 4-Hydroxybenzaldehyde + NAD+ + H2O <=> 4-Hydroxybenzoate + NADH + H+ (R01293, EC 1.2.1.28). Catalysed by benzaldehyde dehydrogenase (NAD): A4E84_01385, A4E84_36200.
  Parathion => Paraoxon. Parathion + [Reduced NADPH---hemoprotein reductase] + Oxygen <=> Paraoxon + [Oxidized NADPH---hemoprotein reductase] + Sulfur + H2O (R05259, EC 1.14.14.1). Catalysed by cytochrome P450 / NADPH-cytochrome P450 reductase: A4E84_37535.
  Links Ferulate and Feruloyl-CoA. Ferulate + CoA + ATP <=> Feruloyl-CoA + Products of ATP breakdown (R05744, EC 6.2.1.34). Catalysed by trans-feruloyl-CoA synthase: A4E84_34175, A4E84_36400.
  Benzaldehyde => Benzoate. Benzaldehyde + NAD+ + H2O <=> Benzoate + NADH + H+ (R01419, EC 1.2.1.28). Catalysed by benzaldehyde dehydrogenase (NAD): A4E84_01385, A4E84_36200.
  Phenol => 4-Hydroxybenzoate. 4-Hydroxybenzoate <=> Phenol + CO2 (R01238, EC 4.1.1.61). Catalysed by flavin prenyltransferase: A4E84_23375.
  Crotonoyl-CoA => (S)-3-Hydroxybutanoyl-CoA. (S)-3-Hydroxybutanoyl-CoA <=> Crotonoyl-CoA + H2O (R03026, EC 4.2.1.17). Catalysed by enoyl-CoA hydratase: A4E84_27905.
  Benzamide => Benzoate. Benzamide + H2O <=> Benzoate + Ammonia (R05590, EC 3.5.1.4). Catalysed by amidase: A4E84_23865, A4E84_35600, A4E84_35890.
